Thiamine metabolism - Sphingosinicella wutangchuni LY54
KEGG pathway swu00730
Organism: Sphingosinicella wutangchuni LY54 (Prokaryotes > Bacteria > Alphaproteobacteria > Sphingomonas)
Projected from a reference pathway through KEGG orthologs, so not all of it need apply to this organism.
Only part of this genome's gene assignments is listed here.
Class: Metabolism > Metabolism of cofactors and vitamins

Reactions:
  Thiamin monophosphate => Thiamin diphosphate. ATP + Thiamin monophosphate <=> ADP + Thiamin diphosphate (R00617, EC 2.7.4.16). Catalysed by thiamine-monophosphate kinase: thiL (SH591_10925).
